Organism: Rhodovulum euryhalinum. Proteins placed by automatic annotation (unreviewed entries).

Sub-pathway: (S)-dihydroorotate from bicarbonate
Step 1 of 3: carbamoyl-phosphate synthase (glutamine-hydrolyzing) (EC 6.3.5.5); glutaminase (EC 3.5.1.2). Genes: carA (EV655_10518, A0A4R2KFR5)
  hydrogencarbonate + L-glutamine + 2 ATP + H2O = carbamoyl phosphate + L-glutamate + 2 ADP + phosphate + 2 H(+) [RHEA:18633]
  L-glutamine + H2O = L-glutamate + NH4(+) [RHEA:15889]
Step 1 of 3: carbamoyl-phosphate synthase (glutamine-hydrolyzing) (EC 6.3.5.5); carbamoyl-phosphate synthase (ammonia) (EC 6.3.4.16). Genes: carB (EV655_10198, A0A4R2KMR7)
  hydrogencarbonate + L-glutamine + 2 ATP + H2O = carbamoyl phosphate + L-glutamate + 2 ADP + phosphate + 2 H(+) [RHEA:18633]
  hydrogencarbonate + NH4(+) + 2 ATP = carbamoyl phosphate + 2 ADP + phosphate + 2 H(+) [RHEA:18029]
Step 2 of 3: aspartate carbamoyltransferase (EC 2.1.3.2). Genes: pyrB (EV655_106198, A0A4R2KYE1)
  carbamoyl phosphate + L-aspartate = N-carbamoyl-L-aspartate + phosphate + H(+) [RHEA:20013]
Step 3 of 3: dihydroorotase (EC 3.5.2.3). Genes: pyrC (EV655_103301, A0A4R2KKJ4)
  (S)-dihydroorotate + H2O = N-carbamoyl-L-aspartate + H(+) [RHEA:24296]

Sub-pathway: orotate from (S)-dihydroorotate (quinone route)
Step 1 of 1: dihydroorotate dehydrogenase (quinone) (EC 1.3.5.2). Genes: pyrD (EV655_103146, A0A4R2KKD4)
  (S)-dihydroorotate + a quinone = orotate + a quinol [RHEA:30187]

Sub-pathway: UMP from orotate
Step 1 of 2: orotate phosphoribosyltransferase (EC 2.4.2.10). Genes: pyrE (EV655_103300, A0A4R2KH10)
  orotidine 5'-phosphate + diphosphate = orotate + 5-phospho-alpha-D-ribose 1-diphosphate [RHEA:10380]
Step 2 of 2: orotidine-5'-phosphate decarboxylase (EC 4.1.1.23). Genes: pyrF (EV655_114102, A0A4R2KGS6)
  orotidine 5'-phosphate + H(+) = UMP + CO2 [RHEA:11596]

Pathway: UMP biosynthesis via de novo pathway (pyrimidine metabolism) in Rhodovulum euryhalinum.
